Organism: Paraburkholderia silviterrae. Proteins placed by automatic annotation (unreviewed entries).

Other members. Genes: lspA (EYW47_08730, A0A4R5MCF2)

Pathway: lipoprotein biosynthesis (signal peptide cleavage) (protein modification) in Paraburkholderia silviterrae.
